HSD3B2: predicted functional interactions
Reactome functional interaction network. Organism: Homo sapiens.

HSD3B2 has a predicted functional interaction (classifier score) with CYP11B1 (0.90), HSD3B1 (0.95).